Organism: Thermodesulfobium acidiphilum. Proteins placed by automatic annotation (unreviewed entries).

Sub-pathway: UDP from UMP (UMPK route)
Step 1 of 1: UMP kinase (EC 2.7.4.22). Genes: pyrH (TDSAC_1319, A0A2R4W1S0)
  UMP + ATP = UDP + ADP [RHEA:24400]

Sub-pathway: CTP from UDP
Step 2 of 2: CTP synthase (glutamine hydrolyzing) (EC 6.3.4.2). Genes: pyrG (TDSAC_1478, A0A2R4W290)
  UTP + L-glutamine + ATP + H2O = CTP + L-glutamate + ADP + phosphate + 2 H(+) [RHEA:26426]
  UTP + NH4(+) + ATP = CTP + ADP + phosphate + 2 H(+) [RHEA:16597]
  L-glutamine + H2O = L-glutamate + NH4(+) [RHEA:15889]

Pathway: CTP biosynthesis via de novo pathway (pyrimidine metabolism) in Thermodesulfobium acidiphilum.
